Organism: Brachypodium stacei
Source: PlantRegMap (part 2 of 2)
Method: promoter scan with the factor's binding motif, no further support

Genes with the motif in their promoter, continued:
Brast04G071500, Brast10G031200, Brast01G411600, Brast05G206200, Brast09G030200, Brast03G069500, Brast07G114200, Brast03G004000, Brast03G201100, Brast04G336400, Brast07G152100, Brast08G212200, Brast08G010400, Brast09G037600, Brast08G036800, Brast08G141000, Brast07G184700, Brast09G042300, Brast07G229400, Brast03G034300, Brast04G268200, Brast01G298400, Brast07G024700, Brast02G080700, Brast06G036300,
Brast08G129600, Brast02G315100, Brast06G108000, Brast08G066800, Brast04G033700, Brast05G223700, Brast01G331800, Brast10G197400, Brast07G191200, Brast07G055200, Brast08G210300, Brast06G210400, Brast05G158200, Brast01G247800, Brast02G077700, Brast02G261600, Brast07G048000, Brast09G140400, Brast01G078300, Brast01G140800, Brast10G107100, Brast08G062600, Brast10G149700, Brast06G210800, Brast08G060800,
Brast02G116400, Brast06G036400, Brast05G083400, Brast05G061600, Brast09G045600, Brast08G067600, Brast08G130400, Brast05G253500, Brast03G163500, Brast06G028600, Brast06G207900, Brast03G002800, Brast07G163300, Brast07G010400, Brast03G014000, Brast07G014900, Brast09G203900, Brast04G259900, Brast07G095000, Brast03G074900, Brast05G010000, Brast05G047500, Brast05G008400, Brast06G024500, Brast08G148200,
Brast09G235800, Brast03G131100, Brast09G164100, Brast09G090200, Brast03G264800, Brast08G218800, Brast04G328400, Brast01G046000, Brast05G023600, Brast01G179300, Brast06G172600, Brast01G082200, Brast06G119700, Brast01G260100, Brast08G196500, Brast05G051900, Brast06G023500, Brast01G185300, Brast08G082500, Brast05G004500, Brast05G033100, Brast04G168600, Brast03G065500, Brast07G021400, Brast10G056400,
Brast02G168900, Brast01G073300, Brast07G155600, Brast02G206600, Brast01G384600, Brast01G027900, Brast02G183200, Brast10G077000, Brast09G240600, Brast06G234400, Brast07G074200, Brast09G130400, Brast01G391400, Brast01G394300, Brast01G278500, Brast06G101200, Brast08G083800, Brast04G242200, Brast04G316800, Brast01G267700, Brast08G002100, Brast02G248600, Brast05G215200, Brast05G037200, Brast01G060600,
Brast09G121700, Brast08G209100, Brast03G214400, Brast04G294000, Brast06G004200, Brast05G091000, Brast03G254300, Brast09G082700, Brast10G165000, Brast02G166500, Brast02G006300, Brast08G163700, Brast10G155800, Brast02G239100, Brast04G243200, Brast05G145500, Brast10G003300, Brast06G244200, Brast01G321300, Brast09G198100, Brast03G008600, Brast05G207100, Brast02G044000, Brast02G206700, Brast09G246200,
Brast02G331100, Brast07G005200, Brast05G114200, Brast08G046500, Brast03G024000, Brast04G246500, Brast02G013800, Brast10G186100, Brast03G160600, Brast03G101700, Brast05G101300, Brast05G141900, Brast04G284400, Brast03G166200, Brast05G160000, Brast01G208600, Brast03G009500, Brast02G327800, Brast01G265800, Brast08G205000, Brast05G252400, Brast04G034800, Brast04G239500, Brast03G061400, Brast07G204900,
Brast03G140400, Brast05G087900, Brast09G167600, Brast06G243300, Brast01G365400, Brast10G195100, Brast07G137400, Brast03G196200, Brast01G384100, Brast07G009500, Brast02G244300, Brast03G264500, Brast02G377600, Brast08G051000, Brast08G239300, Brast07G170500, Brast03G163900, Brast02G339800, Brast05G091300, Brast08G015200, Brast08G240300, Brast03G183800, Brast02G136300, Brast09G255200, Brast02G357000,
Brast08G128900, Brast04G316400, Brast02G227900, Brast02G144800, Brast05G169400, Brast02G268100, Brast02G045100, Brast10G121100, Brast05G134600, Brast09G269400, Brast06G005800, Brast09G048100, Brast06G048600, Brast08G187200, Brast04G206400, Brast04G239300, Brast01G224900, Brast01G363200, Brast09G263900, Brast08G014400, Brast08G199100, Brast09G161900, Brast01G238700, Brast04G277500, Brast03G206000,
Brast06G238500, Brast01G402300, Brast06G203700, Brast09G041900, Brast09G004700, Brast07G043500, Brast02G075200, Brast01G085400, Brast08G101900, Brast04G242800, Brast05G223000, Brast03G219100, Brast03G136200, Brast06G094500, Brast04G271900, Brast04G072400, Brast05G261300, Brast09G106200, Brast08G203900, Brast04G090700, Brast03G051300, Brast06G130100, Brast07G036800, Brast04G221400, Brast07G102800,
Brast08G063000, Brast08G088800, Brast05G275800, Brast03G029900, Brast08G204600, Brast04G047300, Brast04G335600, Brast02G149900, Brast04G192300, Brast06G019200, Brast06G001200, Brast03G009600, Brast09G010500, Brast02G324300, Brast07G042700, Brast09G091000, Brast05G121700, Brast09G053100, Brast03G215900, Brast01G224800, Brast03G291400, Brast01G003800, Brast01G300300, Brast09G269100, Brast06G140900,
Brast09G170300, Brast03G283200, Brast09G248800, Brast01G198300, Brast05G244000, Brast04G153600, Brast06G221600, Brast04G224300, Brast03G010200, Brast05G255500, Brast05G088000, Brast04G134700, Brast02G171900, Brast05G221300, Brast04G246400, Brast10G136300, Brast09G224700, Brast08G109200, Brast04G313400, Brast03G160700, Brast05G246300, Brast06G055600, Brast01G395900, Brast07G179800, Brast05G019500,
Brast03G045800, Brast08G195200, Brast09G164600, Brast03G199000, Brast01G373900, Brast04G323100, Brast08G024200, Brast01G140900, Brast03G169200, Brast08G162200, Brast01G400500, Brast09G248600, Brast09G053200, Brast01G395500, Brast09G037400, Brast08G132000, Brast07G148300, Brast04G312600, Brast06G059400, Brast04G190100, Brast02G231500, Brast07G137000, Brast07G191600, Brast05G077300, Brast06G097300,
Brast09G077200, Brast01G133400, Brast04G189100, Brast05G248900, Brast08G204000, Brast02G299300, Brast04G317900, Brast08G216800, Brast09G220700, Brast03G160800, Brast01G278100, Brast06G007400, Brast06G198000, Brast08G246900, Brast03G140800, Brast04G294100, Brast03G198800, Brast06G017900, Brast01G206300, Brast06G112600, Brast07G216100, Brast04G317600, Brast01G113400, Brast01G252600, Brast01G183700,
Brast03G046400, Brast01G317100, Brast03G170400, Brast08G198200, Brast08G042900, Brast07G207000, Brast10G186800, Brast03G260400, Brast04G316200, Brast10G047200, Brast10G099900, Brast01G054400, Brast10G099400, Brast08G211300, Brast07G232500, Brast09G011200, Brast05G181200, Brast01G307500, Brast04G313100, Brast03G131900, Brast07G095600, Brast02G007200, Brast02G253800, Brast01G068700, Brast06G005600,
Brast03G068400, Brast02G218800, Brast05G227100, Brast01G377800, Brast07G069600, Brast01G122100, Brast05G232900, Brast05G057300, Brast01G396600, Brast07G133500, Brast08G063200, Brast06G181400, Brast02G222800, Brast05G106500, Brast07G080400, Brast03G293000, Brast02G346600, Brast03G260000, Brast03G063400, Brast01G351400, Brast06G048000, Brast08G181700, Brast07G082200, Brast03G221100, Brast06G034500,
Brast01G366700, Brast03G303600, Brast01G259500, Brast09G260300, Brast04G025500, Brast03G309700, Brast03G121600, Brast05G007900, Brast06G031000, Brast01G156700, Brast10G016800, Brast09G131000, Brast07G172300, Brast10G003900, Brast09G068900, Brast05G054000, Brast08G214200, Brast07G211200, Brast02G359000, Brast02G042200, Brast08G219700, Brast07G181500, Brast07G206400, Brast09G212000, Brast04G159300,
Brast07G011100, Brast09G175000, Brast06G083100, Brast02G389700, Brast01G266700, Brast01G226600, Brast06G091700, Brast08G128000, Brast08G229000, Brast04G062400, Brast09G088100, Brast05G032000, Brast06G033600, Brast02G216400, Brast07G228600, Brast06G187300, Brast01G224600, Brast04G141300, Brast09G218500, Brast01G321900, Brast01G352900, Brast07G122400, Brast08G024800, Brast08G221100, Brast05G013600,
Brast02G197000, Brast01G292000, Brast09G084900, Brast05G011400, Brast05G067000, Brast08G119100, Brast08G128400, Brast02G047400, Brast03G180800, Brast03G291200, Brast04G130900, Brast05G127800, Brast10G071400, Brast10G039800, Brast03G057200, Brast02G037200, Brast05G297700, Brast03G096600, Brast08G068400, Brast03G039100, Brast01G322800, Brast04G147700, Brast09G253500, Brast05G251300, Brast04G322800,
Brast10G070600, Brast04G233500, Brast02G303900, Brast05G239300, Brast01G012600, Brast01G323000, Brast03G030300, Brast06G044400, Brast07G125400, Brast10G012700, Brast02G023400, Brast02G358100, Brast07G062100, Brast08G226700, Brast05G212700, Brast02G308900, Brast08G013000, Brast06G134200, Brast01G225300, Brast09G010400, Brast04G167800, Brast06G239000, Brast07G154300, Brast06G011800, Brast05G034900,
Brast08G059800, Brast03G308300, Brast02G145800, Brast03G066000, Brast06G161000, Brast05G032300, Brast06G194900, Brast08G002200, Brast02G190700, Brast01G231700, Brast01G090400, Brast02G353200, Brast02G047500, Brast03G311400, Brast04G067000, Brast07G065400, Brast07G015400, Brast10G142400, Brast02G294600, Brast07G124900, Brast05G245600, Brast03G124000, Brast09G270000, Brast07G091900, Brast02G010100,
Brast08G110600, Brast04G339900, Brast06G021100, Brast04G044900, Brast06G157100, Brast05G021700, Brast07G187900, Brast05G184500, Brast05G002800, Brast05G121900, Brast09G126000, Brast09G263700, Brast10G110300, Brast10G096900, Brast01G129600, Brast01G386700, Brast10G064400, Brast03G148400, Brast07G143400, Brast07G192100, Brast10G004300, Brast04G219000, Brast04G239900, Brast02G305900, Brast09G003000,
Brast05G216200, Brast04G278700, Brast09G037800, Brast09G080200, Brast09G125500, Brast07G012000, Brast08G102000, Brast04G067100, Brast02G290400, Brast05G022400, Brast06G008700, Brast04G171400, Brast01G325400, Brast03G296400, Brast10G028500, Brast03G221700, Brast09G267300, Brast08G236700, Brast06G005900, Brast05G282200, Brast08G047200, Brast02G223800, Brast03G128800, Brast06G175900, Brast03G047900,
Brast08G219500, Brast01G027700, Brast10G125800, Brast09G145100, Brast07G054700, Brast07G033000, Brast08G042000, Brast03G180000, Brast05G056700, Brast02G250600, Brast03G192500, Brast10G143100, Brast03G011100, Brast02G368000, Brast01G039600, Brast02G372700, Brast05G063900, Brast02G390100, Brast09G214700, Brast05G156600, Brast09G270500, Brast08G004300, Brast09G023100, Brast01G321700, Brast06G182100,
Brast09G153400, Brast05G010400, Brast02G117200, Brast09G230800, Brast02G150400, Brast05G017800, Brast09G252800, Brast01G033600, Brast02G174900, Brast04G129200, Brast09G082000, Brast03G059300, Brast08G055500, Brast03G307800, Brast07G209300, Brast05G010600, Brast06G191400, Brast06G187100, Brast07G198100, Brast06G169200, Brast08G249900, Brast04G295000, Brast01G017500, Brast08G158500, Brast06G159800,
Brast02G034800, Brast07G104600, Brast08G241200, Brast01G192000, Brast03G108700, Brast05G151200, Brast01G065200, Brast02G236900, Brast09G239900, Brast02G384900, Brast04G331700, Brast05G164800, Brast07G179100, Brast07G121500, Brast10G130300, Brast02G126000, Brast01G021800, Brast07G047000, Brast08G200700, Brast01G265100, Brast10G139000, Brast02G345100, Brast07G223800, Brast06G034400, Brast02G247300,
Brast04G195500, Brast10G167800, Brast01G070000, Brast02G184600, Brast10G194900, Brast03G029500, Brast02G139100, Brast04G121300, Brast10G086600, Brast05G015600, Brast05G276800, Brast01G261100, Brast03G027000, Brast09G179100, Brast01G253700, Brast03G309500, Brast10G183000, Brast10G174400, Brast01G109600, Brast02G233000, Brast10G188600, Brast06G024100, Brast01G352400, Brast05G188200, Brast05G178500,
Brast04G236000, Brast03G210000, Brast03G225300, Brast03G280100, Brast02G232900, Brast06G144100, Brast05G027300, Brast04G189200, Brast02G304600, Brast03G081900, Brast08G007500, Brast08G230700, Brast01G411500, Brast02G309800, Brast03G282200, Brast02G178400, Brast10G199200, Brast10G047900, Brast03G019400, Brast01G103200, Brast01G063800, Brast05G176000, Brast01G222800, Brast02G263600, Brast08G075200,
Brast07G244200, Brast05G071900, Brast04G266800, Brast06G167600, Brast10G069300, Brast05G008800, Brast02G336800, Brast02G291900, Brast02G385700, Brast02G143900, Brast02G309200, Brast10G101300, Brast01G218400, Brast01G005000, Brast10G097900, Brast02G259100, Brast01G249700, Brast01G407900, Brast04G329100, Brast07G080500, Brast08G078600, Brast09G097500, Brast05G058900, Brast03G189600, Brast06G201000,
Brast02G144100, Brast01G363500, Brast02G214800, Brast05G216300, Brast09G194000, Brast02G340300, Brast06G073200, Brast06G238700, Brast06G160400, Brast02G347100, Brast04G195400, Brast04G247700, Brast06G188900, Brast07G105800, Brast09G247400, Brast07G037100, Brast04G308900, Brast10G192300, Brast03G282100, Brast09G062900, Brast04G272600, Brast09G047300, Brast04G170500, Brast07G150200, Brast10G001800,
Brast07G224900, Brast08G140600, Brast01G408000, Brast04G319500, Brast08G004600, Brast09G234500, Brast03G038300, Brast01G134600, Brast08G016500, Brast10G176100, Brast06G102500, Brast04G056700, Brast07G135400, Brast01G411200, Brast02G109800, Brast06G095400, Brast06G119900, Brast01G351500, Brast03G117200, Brast06G039100, Brast05G196900, Brast09G212800, Brast06G080500, Brast03G028000, Brast09G121800,
Brast03G143500, Brast02G373800, Brast07G106100, Brast07G118800, Brast07G135500, Brast01G232300, Brast09G100900, Brast03G008000, Brast02G389800, Brast08G021400, Brast03G000200, Brast02G218000, Brast02G201800, Brast04G002700, Brast04G149500, Brast05G136800, Brast04G096800, Brast07G177300, Brast02G231700, Brast10G153100, Brast02G188800, Brast05G278600, Brast08G133000, Brast08G076200, Brast07G029800,
Brast08G178600, Brast08G156600, Brast05G010900, Brast04G290700, Brast10G117000, Brast03G079700, Brast07G242700, Brast02G282000, Brast10G181100, Brast07G084600, Brast03G237300, Brast07G040000, Brast07G003200, Brast07G158400, Brast02G328800, Brast03G001700, Brast07G036000, Brast08G132400, Brast04G218000, Brast03G006500, Brast02G389100, Brast06G040600, Brast04G264000, Brast03G238900, Brast03G057100,
Brast05G070600, Brast06G019600, Brast06G016700, Brast09G236200, Brast03G188100, Brast09G125400, Brast05G005000, Brast10G083100, Brast10G025600, Brast03G123100, Brast07G094200, Brast02G383600, Brast10G007500, Brast05G174200, Brast04G296100, Brast01G141000, Brast07G200400, Brast05G291900, Brast05G101500, Brast10G149900, Brast05G231400, Brast10G149500, Brast10G162500, Brast06G166700, Brast09G210100,
Brast03G092100, Brast06G162600, Brast03G283700, Brast10G141900, Brast09G028200, Brast10G001000, Brast06G026200, Brast05G291800, Brast01G035600, Brast02G199000, Brast10G037800, Brast10G044100, Brast01G058100, Brast09G122000, Brast02G119200, Brast01G176700, Brast08G238500, Brast05G271400, Brast03G041700, Brast03G130000, Brast02G027000, Brast01G034900, Brast10G081300, Brast03G132200, Brast02G263100,
Brast07G067400, Brast02G047300, Brast01G048500, Brast02G258100, Brast03G030000, Brast03G137200, Brast09G018000, Brast07G057300, Brast03G156900, Brast08G082600, Brast05G129500, Brast05G198700, Brast08G029100, Brast08G007800, Brast07G065700, Brast10G130800, Brast07G176000, Brast05G016100, Brast06G192200, Brast03G163800, Brast06G045200, Brast07G092000, Brast01G110700, Brast04G013700, Brast01G291100,
Brast02G247400, Brast08G163600, Brast10G191500, Brast10G149200, Brast05G142600, Brast02G102700, Brast02G369700, Brast04G232500, Brast05G069500, Brast04G182600, Brast03G188000, Brast10G038300, Brast07G088500, Brast09G122400, Brast10G159000, Brast07G014400, Brast08G020400, Brast08G233300, Brast02G256400, Brast09G261000, Brast02G334100, Brast04G253900, Brast05G064100, Brast06G051500, Brast06G162900,
Brast07G009000, Brast03G033500, Brast02G037000, Brast02G086200, Brast05G010100, Brast07G052200, Brast04G061900, Brast06G197100, Brast01G394600, Brast01G331100, Brast09G254900, Brast10G184100, Brast10G092800, Brast06G110300, Brast06G226900, Brast02G286400, Brast05G286800, Brast08G019900, Brast01G229200, Brast06G167300, Brast05G280000, Brast09G171400, Brast07G062400, Brast05G079300, Brast05G298800,
Brast03G156600, Brast01G393100, Brast06G176500, Brast02G010500, Brast06G073500, Brast03G097600, Brast05G267900, Brast10G060100, Brast07G049700, Brast07G227500, Brast02G312400, Brast02G027800, Brast07G020900, Brast02G326100, Brast03G109300, Brast02G373100, Brast01G378900, Brast09G108300, Brast02G005700, Brast07G179000, Brast07G241000, Brast07G001200, Brast04G325000, Brast09G210000, Brast03G058600,
Brast02G000400, Brast06G172400, Brast10G061100, Brast08G010200, Brast02G270600, Brast08G038000, Brast05G016000, Brast01G261200, Brast03G084100, Brast10G157300, Brast05G063600, Brast01G233600, Brast06G153800, Brast02G164800, Brast04G292200, Brast03G140200, Brast07G079800, Brast10G193400, Brast10G010400, Brast10G192100, Brast07G105600, Brast05G286500, Brast01G335500, Brast02G086100, Brast06G117200,
Brast01G369700, Brast01G380500, Brast09G186200, Brast08G176500, Brast03G191300, Brast03G260300, Brast09G115900, Brast01G343700, Brast08G024600, Brast06G057200, Brast03G173000, Brast06G063000, Brast07G239200, Brast07G042200, Brast02G357400, Brast07G037400, Brast09G040200, Brast10G065300, Brast02G378600, Brast02G271500, Brast04G056800, Brast03G225100, Brast03G309300, Brast08G060300, Brast01G141300,
Brast01G016900, Brast05G119300, Brast08G186000, Brast09G233100, Brast05G291100, Brast04G010500, Brast01G235200, Brast03G070200, Brast01G178700, Brast02G342400, Brast05G083700, Brast03G025800, Brast07G225200, Brast05G107800, Brast08G062100, Brast02G202600, Brast03G051800, Brast02G066600, Brast05G206700, Brast06G233600, Brast02G076500, Brast08G203000, Brast05G089100, Brast02G080200, Brast04G073800,
Brast04G104700, Brast04G256300, Brast01G273200, Brast04G325700, Brast10G168800, Brast06G226400, Brast08G079700, Brast06G146000, Brast06G190400, Brast03G023500, Brast07G058800, Brast06G222500, Brast10G014300, Brast03G083700, Brast04G255700, Brast03G080800, Brast01G009600, Brast04G064400, Brast02G365000, Brast08G023700, Brast06G110700, Brast07G166800, Brast04G340600, Brast02G082400, Brast05G294200,
Brast03G241400, Brast09G023400, Brast06G143400, Brast10G102500, Brast04G302500, Brast10G075400, Brast02G216000, Brast07G059500, Brast07G100800, Brast06G208300, Brast04G058000, Brast10G025100, Brast05G292400, Brast08G158900, Brast05G136300, Brast02G013600, Brast05G272100, Brast10G182600, Brast02G238000, Brast06G246000, Brast02G381900, Brast05G136000, Brast05G003100, Brast08G129400, Brast08G208400,
Brast02G326500, Brast08G241400, Brast05G280100, Brast03G312200, Brast03G212700, Brast09G208800, Brast02G070000, Brast10G140800, Brast06G224800, Brast08G201900, Brast06G125500, Brast04G321900, Brast09G270100, Brast04G163800, Brast01G334700, Brast10G196900, Brast06G212400, Brast09G268000, Brast05G147200, Brast04G338300, Brast04G019200, Brast08G236800, Brast08G053100, Brast04G274200, Brast03G190000,
Brast07G012300, Brast02G169800, Brast07G192300, Brast06G047600, Brast03G187600, Brast09G060700, Brast04G299200, Brast03G178300, Brast10G021300, Brast07G008800, Brast08G202800, Brast03G135400, Brast05G037100, Brast07G189300, Brast06G062600, Brast06G078400, Brast01G277600, Brast06G065700, Brast04G296800, Brast03G248400, Brast06G164200, Brast05G279500, Brast04G217500, Brast01G074300, Brast03G106500,
Brast06G116500, Brast03G149900, Brast07G117800, Brast07G037000, Brast02G155100, Brast03G053300, Brast06G054100, Brast09G218600, Brast08G190200, Brast02G283100, Brast03G068900, Brast03G062500, Brast03G055300, Brast10G047500, Brast01G079000, Brast05G035200, Brast04G128100, Brast01G004600, Brast03G185200, Brast02G051900, Brast04G014100, Brast03G065700, Brast06G154300, Brast09G036500, Brast02G200800,
Brast07G004100, Brast08G196600, Brast04G281400, Brast01G010200, Brast10G010000, Brast06G201100, Brast01G211100, Brast08G024900, Brast06G044800, Brast10G119200, Brast08G009700, Brast04G064600, Brast04G322100, Brast02G186000, Brast07G212500, Brast09G101900, Brast04G179500, Brast02G262600, Brast04G134600, Brast03G260100, Brast02G363200, Brast03G074100, Brast08G018600, Brast05G112100, Brast10G177700,
Brast02G185700, Brast02G156300, Brast04G058100, Brast05G135000, Brast03G162500, Brast06G016300, Brast03G013100, Brast07G080300, Brast06G242700, Brast07G094100, Brast04G305600, Brast06G102400, Brast10G079800, Brast03G071200, Brast03G131300, Brast04G233900, Brast10G118800, Brast04G294500, Brast07G047900, Brast04G335500, Brast03G224100, Brast07G020700, Brast09G253000, Brast06G242000, Brast03G310100,
Brast04G102700, Brast10G046200, Brast10G028400, Brast02G359900, Brast10G012200, Brast10G068000, Brast02G093100, Brast06G120900, Brast10G109100, Brast09G099000, Brast02G217600, Brast08G176900, Brast08G055800, Brast04G039100, Brast03G151400, Brast02G037700, Brast07G187600, Brast03G289300, Brast10G017300, Brast05G005200, Brast04G275200, Brast05G261100, Brast01G230200, Brast01G258500, Brast05G127200,
Brast02G216800, Brast02G380900, Brast07G101700, Brast04G217600, Brast08G163800, Brast03G230400, Brast07G188000, Brast01G049000, Brast02G165300, Brast09G193300, Brast05G144400, Brast03G179500, Brast05G246900, Brast02G334700, Brast01G031400, Brast05G151300, Brast08G233900, Brast06G009300, Brast01G193100, Brast10G178500, Brast01G255800, Brast03G006900, Brast03G083900, Brast08G221900, Brast10G092200,
Brast04G100500, Brast04G307500, Brast02G017700, Brast04G214500, Brast04G179100, Brast05G051500, Brast05G023700, Brast08G228200, Brast03G078700, Brast10G138500, Brast04G196100, Brast08G038600, Brast03G210100, Brast02G359500, Brast08G162000, Brast04G236900, Brast08G047100, Brast04G238500, Brast01G045600, Brast03G115800, Brast06G077000, Brast02G119800, Brast07G097300, Brast03G147600, Brast01G395100,
Brast04G070200, Brast03G046700, Brast05G011700, Brast06G061600, Brast10G192400, Brast02G384500, Brast04G003600, Brast06G185600, Brast06G228800, Brast03G002600, Brast04G097600, Brast08G182900, Brast10G015500, Brast04G301700, Brast02G195600, Brast07G012800, Brast10G038600, Brast08G024100, Brast06G101300, Brast09G230700, Brast03G037100, Brast09G177700, Brast02G011400, Brast08G222400, Brast09G163900,
Brast07G132700, Brast10G066300, Brast10G048600, Brast05G081400, Brast01G047500, Brast01G352600, Brast02G379600, Brast02G342100, Brast09G109800, Brast06G118200, Brast06G033500, Brast10G104000, Brast06G003200, Brast01G022700, Brast06G005100, Brast04G266200, Brast02G353800, Brast02G247700, Brast01G136500, Brast09G014500, Brast07G155500, Brast05G209000, Brast05G031100, Brast02G042000, Brast02G186800,
Brast01G301800, Brast03G031500, Brast09G002800, Brast04G147000, Brast02G135200, Brast06G023100, Brast02G310400, Brast01G000100, Brast02G319500, Brast09G225900, Brast03G244400, Brast10G120300, Brast08G005900, Brast07G053800, Brast10G122500, Brast06G087300, Brast09G252700, Brast06G098600, Brast07G140900, Brast04G219200, Brast04G124000, Brast01G156500, Brast03G285300, Brast07G001100, Brast03G201900,
Brast05G272400, Brast07G194500, Brast02G080100, Brast03G029000, Brast04G252900, Brast09G248500, Brast02G344800, Brast03G166300, Brast02G127600, Brast03G072500, Brast02G355400, Brast04G065700, Brast06G023600, Brast02G143400, Brast03G209200, Brast01G086100, Brast07G138200, Brast06G234900, Brast10G097200, Brast07G120200, Brast09G264100, Brast04G155500, Brast05G249400, Brast10G075300, Brast09G081500,
Brast06G022100, Brast10G106300, Brast09G043800, Brast03G077200, Brast05G069300, Brast02G026100, Brast05G167600, Brast03G108500, Brast02G372800, Brast01G303400, Brast06G070600, Brast04G289000, Brast08G207100, Brast10G086900, Brast09G006400, Brast02G309700, Brast02G113700, Brast04G301900, Brast02G241300, Brast03G222000, Brast01G132700, Brast02G139600, Brast03G034600, Brast01G273700, Brast04G260300,
Brast03G108600, Brast09G008800, Brast07G049100, Brast05G029400, Brast06G042700, Brast01G330700, Brast07G201200, Brast04G288400, Brast05G264600, Brast07G165800, Brast09G090500, Brast03G297300, Brast04G123000, Brast03G101900, Brast09G107700, Brast05G284800, Brast02G213600, Brast09G068300, Brast02G041200, Brast05G191200, Brast06G178800, Brast03G137000, Brast04G036100, Brast10G082900, Brast09G075000,
Brast02G036400, Brast05G093500, Brast01G179500, Brast05G065000, Brast10G081600, Brast05G006700, Brast06G022700, Brast03G226600, Brast09G002300, Brast05G232700, Brast10G117300, Brast02G190800, Brast03G042800, Brast10G131200, Brast01G295200, Brast02G249400, Brast09G249000, Brast02G389500, Brast02G028600, Brast01G091500, Brast09G201200, Brast10G122400, Brast07G053200, Brast07G113500, Brast10G157000,
Brast05G181300, Brast05G076000, Brast02G071100, Brast04G288700, Brast01G384200, Brast08G178900, Brast05G011800, Brast07G013800, Brast01G073400, Brast07G230500, Brast02G355100, Brast07G227200, Brast02G245400, Brast07G088400, Brast07G207700, Brast01G283200, Brast10G189800, Brast09G245000, Brast06G000700, Brast04G105900, Brast09G177200, Brast07G158900, Brast06G077800, Brast01G360200, Brast10G182000,
Brast07G182300, Brast01G005600, Brast08G178100, Brast07G202300, Brast05G250100, Brast05G040900, Brast07G204700, Brast01G024900, Brast05G099700, Brast10G117200, Brast02G151500, Brast05G032200, Brast02G287300, Brast08G211500, Brast03G072700, Brast02G227400, Brast10G000400, Brast02G312900, Brast01G387600, Brast09G105200, Brast04G228600, Brast04G066300, Brast10G041100, Brast08G167500, Brast03G193200,
Brast04G247300, Brast10G066000, Brast06G217200, Brast01G164900, Brast07G017600, Brast04G330100, Brast03G257600, Brast05G289500, Brast08G192700, Brast08G031800, Brast08G080600, Brast09G245400, Brast01G116000, Brast02G038900, Brast05G025100, Brast05G139100, Brast06G108700, Brast03G138800, Brast10G178100, Brast05G010500, Brast04G171900, Brast01G030000, Brast02G139000, Brast07G230300, Brast06G233400,
Brast04G304500, Brast02G172300, Brast06G060200, Brast08G235800, Brast10G020900, Brast06G074400, Brast07G220000, Brast07G221500, Brast02G149700, Brast04G342800, Brast09G009300, Brast07G150800, Brast05G286300, Brast08G160700, Brast03G142100, Brast05G243700, Brast01G017800, Brast01G224100, Brast02G150100, Brast10G102700, Brast03G281600, Brast01G296200, Brast08G026400, Brast08G248500, Brast07G148800,
Brast07G122800, Brast05G105700, Brast06G062200, Brast04G178700, Brast03G029100, Brast05G114700, Brast02G178000, Brast01G305900, Brast05G025300, Brast03G083400, Brast07G106600, Brast08G243100, Brast04G054400, Brast06G182200, Brast07G106700, Brast05G019000, Brast01G142300, Brast02G098100, Brast03G133000, Brast10G171300, Brast06G241900, Brast02G295700, Brast07G186400, Brast05G087100, Brast01G116500,
Brast03G009900, Brast09G265500, Brast03G219700, Brast02G173800, Brast04G266400, Brast09G155000, Brast04G341400, Brast09G109900, Brast10G092300, Brast02G390700, Brast02G167200, Brast06G132800, Brast02G092900, Brast05G191000, Brast07G116300, Brast06G193400, Brast01G138600, Brast06G011300, Brast01G394900, Brast04G289400, Brast03G285400, Brast01G405300, Brast09G221200, Brast08G232300, Brast05G218700,
Brast10G096500, Brast09G240100, Brast01G321600, Brast06G239900, Brast09G223400, Brast09G182100, Brast07G076700, Brast05G173100, Brast02G332900, Brast09G148700, Brast05G138100, Brast09G119700, Brast08G044100, Brast08G186900, Brast09G033400, Brast09G153800, Brast03G169800, Brast02G118700, Brast04G059600, Brast05G226500, Brast03G266600, Brast03G051200, Brast03G043500, Brast05G019600, Brast08G171100,
Brast05G299600, Brast06G202000, Brast03G158900, Brast02G189300, Brast05G120400, Brast07G244600, Brast01G338400, Brast10G022700, Brast06G027500, Brast07G096500, Brast08G088300, Brast04G301400, Brast02G089000, Brast05G263100, Brast01G026900, Brast04G293900, Brast02G298200, Brast04G269400, Brast04G200600

Regulon: Brast02G393200 targets
